# Lipopolysaccharide biosynthesis - Yoonia phaeophyticola
KEGG pathway yphy00540
Organism: Yoonia phaeophyticola (Prokaryotes > Bacteria > Alphaproteobacteria > Yoonia)
Projected from a reference pathway through KEGG orthologs, so not all of it need apply to this organism.
Class: Metabolism > Glycan biosynthesis and metabolism

Lipopolysaccharide (LPS) is the major component of the outer membrane of Gram-negative bacteria consisting of three domains: a hydrophobic anchor called lipid A, a non-repeating core oligosaccharide (OS) and a repetitive glycan polymer called O-antigen or O-polysaccharide (O-PS). The enzymes for the biosynthesis of lipid A are well conserved among Gram-negative bacterial species. The core OS connecting lipid A with O-antigen is divided into inner and outer parts. Five core types, K-12 and R1-R4, are identified in Escherichia coli, with the common inner part composed of Kdo (ketodeoxyoctulosonic acid) and Hep (heptose) residues and the outer part made of various sugar residues. O-antigen is the most variable part used for serotyping of pathogenic Escherichia coli, where about 170 types are known. All three domains are involved in toxicity, pathogenicity, antimicrobial resistance and other activities.

KDO2-lipid A biosynthesis, Raetz pathway, LpxL-LpxM type (module M00060, partly present):
1. UDP-N-acetyl-alpha-D-glucosamine => UDP-3-O-(3-hydroxytetradecanoyl)-N-acetylglucosamine. (3R)-3-Hydroxytetradecanoyl-[acyl-carrier protein] + UDP-N-acetyl-alpha-D-glucosamine <=> Acyl-carrier protein + UDP-3-O-(3-hydroxytetradecanoyl)-N-acetylglucosamine (R04567, EC 2.3.1.129). Catalysed by UDP-N-acetylglucosamine acyltransferase: lpxA (AABB29_11890).
2. UDP-3-O-(3-hydroxytetradecanoyl)-N-acetylglucosamine => UDP-3-O-(3-hydroxytetradecanoyl)-D-glucosamine. UDP-3-O-(3-hydroxytetradecanoyl)-N-acetylglucosamine + H2O <=> UDP-3-O-(3-hydroxytetradecanoyl)-D-glucosamine + Acetate (R04587, EC 3.5.1.108). Catalysed by UDP-3-O-[3-hydroxymyristoyl] N-acetylglucosamine deacetylase: lpxC (AABB29_11000).
3. UDP-3-O-(3-hydroxytetradecanoyl)-D-glucosamine => UDP-2,3-bis(3-hydroxytetradecanoyl)glucosamine. UDP-3-O-(3-hydroxytetradecanoyl)-D-glucosamine + (3R)-3-Hydroxytetradecanoyl-[acyl-carrier protein] <=> UDP-2,3-bis(3-hydroxytetradecanoyl)glucosamine + Acyl-carrier protein (R04550, EC 2.3.1.191). Catalysed by UDP-3-O-[3-hydroxymyristoyl] glucosamine N-acyltransferase: AABB29_11735.
4. UDP-2,3-bis(3-hydroxytetradecanoyl)glucosamine => Lipid X. UDP-2,3-bis(3-hydroxytetradecanoyl)glucosamine + H2O <=> UMP + Lipid X (R04549, EC 3.6.1.54). Catalysed by UDP-2,3-diacylglucosamine hydrolase: AABB29_11895.
5. UDP-2,3-bis(3-hydroxytetradecanoyl)glucosamine + Lipid X => Lipid A disaccharide. UDP-2,3-bis(3-hydroxytetradecanoyl)glucosamine + Lipid X <=> UDP + Lipid A disaccharide (R04606, EC 2.4.1.182). Catalysed by lipid-A-disaccharide synthase: lpxB (AABB29_11900).
6. Lipid A disaccharide => 2,3,2'3'-Tetrakis(3-hydroxytetradecanoyl)-D-glucosaminyl-1,6-beta-D-glucosamine 1,4'-bisphosphate. ATP + Lipid A disaccharide <=> ADP + 2,3,2'3'-Tetrakis(3-hydroxytetradecanoyl)-D-glucosaminyl-1,6-beta-D-glucosamine 1,4'-bisphosphate (R04657, EC 2.7.1.130). Catalysed by tetraacyldisaccharide 4'-kinase: lpxK (AABB29_01215).
7. 2,3,2'3'-Tetrakis(3-hydroxytetradecanoyl)-D-glucosaminyl-1,6-beta-D-glucosamine 1,4'-bisphosphate => 3-Deoxy-D-manno-octulosonyl-lipid IV(A). 2,3,2'3'-Tetrakis(3-hydroxytetradecanoyl)-D-glucosaminyl-1,6-beta-D-glucosamine 1,4'-bisphosphate + CMP-3-deoxy-D-manno-octulosonate <=> 3-Deoxy-D-manno-octulosonyl-lipid IV(A) + CMP (R04658, EC 2.4.99.12). Catalysed by 3-deoxy-D-manno-octulosonic-acid transferase: AABB29_01210, AABB29_19165, AABB29_19170.
8. 3-Deoxy-D-manno-octulosonyl-lipid IV(A) => KDO2-lipid IVA. 3-Deoxy-D-manno-octulosonyl-lipid IV(A) + CMP-3-deoxy-D-manno-octulosonate <=> KDO2-lipid IVA + CMP (R05074, EC 2.4.99.13). Catalysed by 3-deoxy-D-manno-octulosonic-acid transferase: AABB29_01210, AABB29_19165, AABB29_19170.
9. KDO2-lipid IVA => Lauroyl-KDO2-lipid IV(A). Dodecanoyl-[acyl-carrier protein] + KDO2-lipid IVA <=> Lauroyl-KDO2-lipid IV(A) + Acyl-carrier protein (R05146, EC 2.3.1.241). Catalysed by Kdo2-lipid IVA lauroyltransferase/acyltransferase: AABB29_15540.
10. Lauroyl-KDO2-lipid IV(A) => KDO2-lipid A. Reaction R05075. No gene is listed for this step.

Further reactions:
- Octadecanoyl-[acyl-carrier protein] + H. pylori KDO2-lipid IVA <=> Stearoyl-KDO2-lipid IVA + Acyl-carrier protein (R12193, EC 2.3.1.-). Catalysed by Kdo2-lipid IVA lauroyltransferase/acyltransferase: AABB29_15540.
- 3-Deoxy-D-manno-octulosonyl-lipid IV(A) + CMP-3-deoxy-D-manno-octulosonate <=> Di[3-deoxy-D-manno-octulosonyl]-lipid IV(A) + CMP (R06285, EC 2.4.99.13). Catalysed by 3-deoxy-D-manno-octulosonic-acid transferase: AABB29_01210, AABB29_19165, AABB29_19170.
